# Taurine and hypotaurine metabolism - Methanoplanus endosymbiosus
KEGG pathway mend00430
Organism: Methanoplanus endosymbiosus (Prokaryotes > Archaea > Methanobacteriota > Methanoplanus)
Genes are placed on KEGG's reference pathway by orthology. The organism may not use every step.
Class: Metabolism > Metabolism of other amino acids

Reactions:
  L-Cysteate => Taurine. L-Cysteate <=> Taurine + CO2 (R01682, EC 4.1.1.15). Catalysed by glutamate decarboxylase: L6E24_08490.
  3-Sulfino-L-alanine => Hypotaurine. 3-Sulfino-L-alanine <=> Hypotaurine + CO2 (R02466, EC 4.1.1.15). Catalysed by glutamate decarboxylase: L6E24_08490.
